Selenocysteinyl-tRNA(Sec) biosynthesis in Polycladomyces abyssicola

Class: Aminoacyl-tRNA biosynthesis. Proteins placed by automatic annotation (unreviewed entries).

Sub-pathway: L-seryl-tRNA(Sec) from L-serine and tRNA(Sec)
Step 1 of 1: serine--tRNA ligase (EC 6.1.1.11). Genes: serS (JIR001_00140, A0A8D5UB50)
  tRNA(Ser) + L-serine + ATP = L-seryl-tRNA(Ser) + AMP + diphosphate + H(+) [RHEA:12292]
  tRNA(Sec) + L-serine + ATP = L-seryl-tRNA(Sec) + AMP + diphosphate + H(+) [RHEA:42580]
